Selenocompound metabolism - Plectropomus leopardus (leopard coralgrouper)
KEGG pathway plep00450
Organism: Plectropomus leopardus (leopard coralgrouper) (Eukaryotes > Animals > Fishes > other Teleostei)
Genes are placed on KEGG's reference pathway by orthology. The organism may not use every step.
Class: Metabolism > Metabolism of other amino acids

## Reactions
* L-Selenocysteine => L-Alanine + Hydrogen selenide. L-Selenocysteine + Reduced acceptor <=> Hydrogen selenide + L-Alanine + Acceptor (R03599, EC 4.4.1.16). Catalysed by selenocysteine lyase: scly (121941114), 121965170.
* Hydrogen selenide => Selenophosphoric acid. ATP + Hydrogen selenide + H2O <=> AMP + Selenophosphoric acid + Orthophosphate (R03595, EC 2.7.9.3). Catalysed by selenide, water dikinase: sephs3 (121946531), sephs1 (121950031).
* O-Phosphoseryl-tRNA(Sec) + Selenophosphoric acid => L-Selenocysteinyl-tRNA(Sec). O-Phosphoseryl-tRNA(Sec) + Selenophosphoric acid + H2O <=> L-Selenocysteinyl-tRNA(Sec) + 2 Orthophosphate (R08224, EC 2.9.1.2). Catalysed by O-phospho-L-seryl-tRNASec:L-selenocysteinyl-tRNA synthase: sepsecs (121961782).
* Selenate => Adenylyl selenate. ATP + Selenate <=> Diphosphate + Adenylyl selenate (R04929, EC 2.7.7.4). Catalysed by 3'-phosphoadenosine 5'-phosphosulfate synthase: papss1 (121941825), 121954971.
* Se-Methyl-L-selenocysteine => Methaneselenol. Se-Methyl-L-selenocysteine + H2O <=> Pyruvate + Ammonia + Methaneselenol (R09366, EC 4.4.1.1, 4.4.1.13). Catalysed by kynurenine---oxoglutarate transaminase / cysteine-S-conjugate beta-lyase / glutamine---phenylpyruvate transaminase: 121937997, 121941048, kyat1 (121959701), 121959912; cystathionine gamma-lyase: cth (121966044).
* Se-Methyl-L-selenocysteine => Methylselenopyruvate. Se-Methyl-L-selenocysteine + 4-Methylthio-2-oxobutanoic acid <=> Methylselenopyruvate + L-Methionine (R09373, EC 2.6.1.-). Catalysed by kynurenine---oxoglutarate transaminase / cysteine-S-conjugate beta-lyase / glutamine---phenylpyruvate transaminase: 121937997, 121941048, kyat1, 121959912.
* L-Selenocystathionine => Selenohomocysteine. L-Selenocystathionine + H2O <=> Selenohomocysteine + Ammonia + Pyruvate (R04941, EC 4.4.1.13). Catalysed by kynurenine---oxoglutarate transaminase / cysteine-S-conjugate beta-lyase / glutamine---phenylpyruvate transaminase: 121937997, 121941048, kyat1, 121959912.
* Selenohomocysteine => L-Selenomethionine. Selenohomocysteine + 5-Methyltetrahydropteroyltri-L-glutamate <=> L-Selenomethionine + Tetrahydropteroyltri-L-glutamate (R09365, EC 2.1.1.13). Catalysed by 5-methyltetrahydrofolate--homocysteine methyltransferase: mtr (121959124).
* L-Selenomethionine => Methaneselenol. L-Selenomethionine + H2O <=> Methaneselenol + Ammonia + 2-Oxobutanoate (R04770, EC 4.4.1.1). Catalysed by cystathionine gamma-lyase: cth.
* L-Selenomethionine => Selenomethionyl-tRNA(Met). ATP + L-Selenomethionine + tRNA(Met) <=> AMP + Diphosphate + Selenomethionyl-tRNA(Met) (R04773, EC 6.1.1.10). Catalysed by methionyl-tRNA synthetase: mars2 (121948187), mars1 (121957476).
* Selenite => Hydrogen selenide. Hydrogen selenide + 3 NADP+ + 3 H2O <=> Selenite + 3 NADPH + 5 H+ (R03596, EC 1.8.1.9). Catalysed by thioredoxin reductase (NADPH): txnrd2.2 (121944337), txnrd3 (121952616).
* L-Seryl-tRNA(Sec) => O-Phosphoseryl-tRNA(Sec). L-Seryl-tRNA(Sec) + ATP <=> O-Phosphoseryl-tRNA(Sec) + ADP (R08223, EC 2.7.1.164). Catalysed by O-phosphoseryl-tRNA(Sec) kinase: pstk (121959129).
* Methylselenic acid => Methaneselenol. 2 NADPH + 2 H+ + Methylselenic acid <=> 2 NADP+ + 2 H2O + Methaneselenol (R09372, EC 1.8.1.9). Catalysed by thioredoxin reductase (NADPH): txnrd2.2, txnrd3.
